A KEGG organism pathway
Organism: Mycoplasma tullyi (Prokaryotes > Bacteria > Mycoplasmatota > Mycoplasma)
Projected from a reference pathway through KEGG orthologs, so not all of it need apply to this organism.

[Reactions]
- Heme => Biliverdin-IX-delta + Fe2+. Heme + 3 Reduced acceptor + 3 Oxygen <=> Biliverdin-IX-delta + CO + Fe2+ + 3 Acceptor + 3 H2O (R11816, EC 1.14.99.58). Catalysed by heme oxygenase (biliverdin-IX-beta and delta-forming): H3143_00390.
- Heme => Biliverdin-IX-beta + Fe2+. Heme + 3 Reduced acceptor + 3 Oxygen <=> Biliverdin-IX-beta + CO + Fe2+ + 3 Acceptor + 3 H2O (R11817, EC 1.14.99.58). Catalysed by heme oxygenase (biliverdin-IX-beta and delta-forming): H3143_00390.

This pathway is Porphyrin metabolism - Mycoplasma tullyi.
KEGG pathway mtuy00860
Class: Metabolism > Metabolism of cofactors and vitamins
